Organism: Saccharicrinis fermentans DSM 9555 = JCM 21142. Proteins placed by automatic annotation (unreviewed entries).

Sub-pathway: protein N(6)-(lipoyl)lysine from lipoate
Step 1 of 2: lipoate--protein ligase (EC 6.3.1.20). Genes: JCM21142_405 (W7Y2K5), JCM21142_93386 (W7Y8U3)
  L-lysyl-[lipoyl-carrier protein] + (R)-lipoate + ATP = N(6)-[(R)-lipoyl]-L-lysyl-[lipoyl-carrier protein] + AMP + diphosphate + H(+) [RHEA:49288]

Pathway: protein lipoylation via exogenous pathway (protein modification) in Saccharicrinis fermentans DSM 9555 = JCM 21142.
